Gut microbiome atlas model msp_1743: Propanoate metabolism
Organism: unclassified Christensenellaceae-Catabacteriaceae (metagenomic species pangenome msp_1743)
5 reactions.
The model file names no subsystems; reactions are grouped by the subsystem or pathway that their identifiers have in BiGG, VMH, KEGG or MetaCyc, so a group may be only a fragment of its pathway.

1. Propinol adenylate:CoA ligase (AMP-forming) (rxn00675), EC 6.2.1.1, 6.2.1.17
   CoA + Propionyladenylate => AMP + Propionyl-CoA  (cytosol)

2. acetyl-CoA:phosphate acetyltransferase (rxn00670), EC 2.3.1.8
   Phosphate + H+ + Propionyl-CoA <=> CoA + Propionyl phosphate  (cytosol)

3. ATP:acetate phosphotransferase (rxn00985), EC 2.7.2.1, 2.7.2.15
   ADP + Propionyl phosphate => ATP + H+ + Propionate  (cytosol)

4. Propanoate:CoA ligase (AMP-forming) (rxn00986), EC 6.2.1.1, 6.2.1.17
   PPi + Propionyladenylate => ATP + H+ + Propionate  (cytosol)

5. Acetyl-CoA:formate C-acetyltransferase (rxn04794), EC 2.3.1.54
   CoA + 2-Oxobutyrate => Formate + Propionyl-CoA  (cytosol)